One subsystem of AGORA2 Lachnospiraceae nov ERR1022386, a genome-scale metabolic model of Lachnospiraceae nov ERR1022386, version 2.01: 11 reactions and 9 genes.
Reactions are grouped by the subsystem they have in other AGORA2 strains.

- N6-(1,2-Dicarboxyethyl)-AMP ⇌ AMP + Fumarate in the cytoplasm. adenylsuccinate lyase (EC 4.3.2.2), encoded by ERR1022386.contigs.RAST.CDS.721. Rhea 16856; KEGG R01083; MetaNetX MNXR95493.
- (S)-2-[5-Amino-1-(5-phospho-D-ribosyl)imidazole-4-carboxamido]succinate ⇌ 5-Amino-1-(5-Phospho-D-ribosyl)imidazole-4-carboxamide + Fumarate in the cytoplasm. adenylosuccinate lyase (EC 4.3.2.2), encoded by ERR1022386.contigs.RAST.CDS.721. MetaNetX MNXR95494.
- 10-Formyltetrahydrofolate + 5-Amino-1-(5-Phospho-D-ribosyl)imidazole-4-carboxamide ⇌ 5-Formamido-1-(5-phospho-D-ribosyl)imidazole-4-carboxamide + 5,6,7,8-Tetrahydrofolate in the cytoplasm. Phosphoribosylaminoimidazolecarboxamide Formyltransferase (EC 2.1.2.3), encoded by ERR1022386.contigs.RAST.CDS.3544 and ERR1022386.contigs.RAST.CDS.3544. Rhea 22195; KEGG R04560; MetaNetX MNXR95639.
- H2O + IMP ⇌ 5-Formamido-1-(5-phospho-D-ribosyl)imidazole-4-carboxamide in the cytoplasm. IMP Cyclohydrolase (EC 2.1.2.3, 3.5.4.10), encoded by ERR1022386.contigs.RAST.CDS.3544 and ERR1022386.contigs.RAST.CDS.3544. Rhea 18448; KEGG R01127; MetaNetX MNXR100783.
- L-glutamine + H2O + 5-Phospho-alpha-D-ribose 1-diphosphate → L-glutamate + Diphosphate + 5-Phospho-beta-D-ribosylamine in the cytoplasm. Glutamine Phosphoribosyldiphosphate Amidotransferase (EC 2.4.2.14), encoded by ERR1022386.contigs.RAST.CDS.722. Rhea 14908; KEGG R01072; MetaNetX MNXR100287.
- ATP + Glycine + 5-Phospho-beta-D-ribosylamine → ADP + N1-(5-Phospho-D-ribosyl)glycinamide + H+ + phosphate in the cytoplasm. phosphoribosylglycinamide synthetase (EC 6.3.4.13), encoded by ERR1022386.contigs.RAST.CDS.2100. MetaNetX MNXR69784.
- 10-Formyltetrahydrofolate + N1-(5-Phospho-D-ribosyl)glycinamide → N2-Formyl-N1-(5-phospho-D-ribosyl)glycinamide + H+ + 5,6,7,8-Tetrahydrofolate in the cytoplasm. phosphoribosylglycinamide formyltransferase, irreversible (EC 2.1.2.2), encoded by ERR1022386.contigs.RAST.CDS.2101. MetaNetX MNXR2551.
- ATP + N2-Formyl-N1-(5-phospho-D-ribosyl)glycinamide + L-glutamine + H2O → ADP + 2-(Formamido)-N1-(5-phospho-D-ribosyl)acetamidine + L-glutamate + H+ + phosphate in the cytoplasm. Phosphoribosylformylglycinamidine Synthase (EC 6.3.5.3), encoded by unknown gene and ERR1022386.contigs.RAST.CDS.2603 and ERR1022386.contigs.RAST.CDS.2603. MetaNetX MNXR103165.
- ATP + 2-(Formamido)-N1-(5-phospho-D-ribosyl)acetamidine → ADP + 5-amino-1-(5-phospho-D-ribosyl)imidazole + 2 H+ + phosphate in the cytoplasm. phosphoribosylaminoimidazole synthase (EC 6.3.3.1), encoded by ERR1022386.contigs.RAST.CDS.2102. MetaNetX MNXR103157.
- 5-amino-1-(5-phospho-D-ribosyl)imidazole + ATP + Bicarbonate → 5-amino-1-(5-phospho-D-ribosyl)imidazole-4-carboxylate + ADP + H+ + phosphate in the cytoplasm. Phosphoribosylaminoimidazole carboxylase (EC 4.1.1.21), encoded by ERR1022386.contigs.RAST.CDS.2103 and unknown gene. MetaNetX MNXR79878.
- 5-amino-1-(5-phospho-D-ribosyl)imidazole-4-carboxylate + L-aspartate + ATP → (S)-2-[5-Amino-1-(5-phospho-D-ribosyl)imidazole-4-carboxamido]succinate + ADP + H+ + phosphate in the cytoplasm. phosphoribosylaminoimidazolesuccinocarboxamide synthase (EC 6.3.2.6), encoded by ERR1022386.contigs.RAST.CDS.853. MetaNetX MNXR103158.

Subsystem: Purine synthesis